A KEGG organism pathway
Organism: Hermetia illucens (black soldier fly) (Eukaryotes > Animals > Insects > Diptera)
Projected from a reference pathway through KEGG orthologs, so not all of it need apply to this organism.

Reaction sequence 1
1. [Protein]-L-serine => (Xyl)1 (Ser)1. UDP-D-xylose + [Protein]-L-serine <=> UDP + G00154 (R05925, EC 2.4.2.26). Catalysed by protein xylosyltransferase: oxt (119648159), 119650201.
2. (Xyl)1 (Ser)1 => (Gal)1 (Xyl)1 (Ser)1. UDP-D-galactose + G00154 <=> UDP + G00155 (R05926, EC 2.4.1.133). Catalysed by xylosylprotein 4-beta-galactosyltransferase: beta4GalT7 (119652687).
3. (Gal)1 (Xyl)1 (Ser)1 => (Gal)2 (Xyl)1 (Ser)1. UDP-D-galactose + G00155 <=> UDP + G00156 (R05927, EC 2.4.1.134). Catalysed by galactosylxylosylprotein 3-beta-galactosyltransferase: beta3GalTII (119653093).
4. (Gal)2 (Xyl)1 (Ser)1 => (Gal)2 (GlcA)1 (Xyl)1 (Ser)1. UDP-D-glucuronate + G00156 <=> UDP + G00157 (R05928, EC 2.4.1.135). Catalysed by galactosylgalactosylxylosylprotein 3-beta-glucuronosyltransferase 3: GlcAT-I (119654294).

Reaction sequence 2
1. (Gal)2 (GlcA)1 (Xyl)1 (Ser)1 => (Gal)2 (GlcA)1 (GlcNAc)1 (Xyl)1 (Ser)1. UDP-N-acetyl-D-glucosamine + G00157 <=> UDP + G00162 (R05930, EC 2.4.1.223). Catalysed by alpha-1,4-N-acetylglucosaminyltransferase EXTL3: botv (119655204).
2. (Gal)2 (GlcA)1 (GlcNAc)1 (Xyl)1 (Ser)1 => (Gal)2 (GlcA)2 (GlcNAc)1 (Xyl)1 (Ser)1. UDP-D-glucuronate + G00162 <=> UDP + G00163 (R05935, EC 2.4.1.225). Catalysed by glucuronyl/N-acetylglucosaminyl transferase EXT1: ttv (119655721); glucuronyl/N-acetylglucosaminyl transferase EXT2: sotv (119656850).
3. (Gal)2 (GlcA)2 (GlcNAc)1 (Xyl)1 (Ser)1 => (Gal)2 (GlcA)2 (GlcNAc)2 (Xyl)1 (Ser)1. UDP-N-acetyl-D-glucosamine + G00163 <=> UDP + G00164 (R05936, EC 2.4.1.224). Catalysed by alpha-1,4-N-acetylglucosaminyltransferase EXTL3: botv.

Further reactions
* G00164 + UDP-D-glucuronate <=> G00165 + UDP (R10138, EC 2.4.1.225). Catalysed by glucuronyl/N-acetylglucosaminyl transferase EXT1: ttv; glucuronyl/N-acetylglucosaminyl transferase EXT2: sotv.
* G00165 + UDP-N-acetyl-D-glucosamine <=> G13062 + UDP (R10139, EC 2.4.1.224). Catalysed by glucuronyl/N-acetylglucosaminyl transferase EXT1: ttv; glucuronyl/N-acetylglucosaminyl transferase EXT2: sotv.

Other genes on the map
* sfl (119648183): bifunctional heparan sulfate N-deacetylase/N-sulfotransferase [K02577; EC 3.5.1.-, 2.8.2.8]
* Hsepi (119649614): D-glucuronyl C5-epimerase B isoform X1 [K01793; EC 5.1.3.17]
* Hs2st (119651101): heparin sulfate O-sulfotransferase [K02513; EC 2.8.2.-]
* Hs3st-B (119657320): heparan sulfate glucosamine 3-O-sulfotransferase 3B1 [K07809; EC 2.8.2.30]
* Hs3st-A (119661526): heparan sulfate glucosamine 3-O-sulfotransferase 1 [K08104; EC 2.8.2.23]

Name of this pathway: Glycosaminoglycan biosynthesis - heparan sulfate / heparin - Hermetia illucens (black soldier fly)
KEGG pathway his00534
Class: Metabolism > Glycan biosynthesis and metabolism

Modules complete in this genome
* Glycosaminoglycan biosynthesis, linkage tetrasaccharide (M00057)
* Glycosaminoglycan biosynthesis, heparan sulfate backbone (M00059)
